# Betalain biosynthesis - Pedobacter terrestris AW1-32
KEGG pathway peda00965
Organism: Pedobacter terrestris AW1-32
The steps and any description are KEGG's general ones. This genome's genes are matched to them by orthology.
Only part of this genome's gene assignments is listed here.
Class: Metabolism > Biosynthesis of other secondary metabolites

Betalains are water-soluble nitrogen-containing pigments that are present in plants belonging to the order Caryophyllales (such as cactus and amaranth families) and in higher fungi. They contain betalamic acid as the chromophore and are classified into two types: betacyanins and betaxanthins. Betacyanins contain a cyclo-DOPA residue and exhibit red/violet coloration, while betaxanthins contain different amino acids or amino side chains and exhibit a yellow/orange coloration. The condensation of betalamic acid with amino acids (including cyclo-DOPA or amines) in plants is a spontaneous reaction, not an enzyme-catalyzed reaction.

Reactions
  3,4-Dihydroxy-L-phenylalanine => 4,5-seco-Dopa. 3,4-Dihydroxy-L-phenylalanine + Oxygen <=> 4,5-seco-Dopa (R08836, EC 1.13.11.-). Catalysed by 4,5-DOPA dioxygenase extradiol: ygiD (ACJVDH_20440).
